Clusters of the STRING functional association network
Organism: Rhodotorula toruloides

Mixed, incl. Ribosomal protein L23, and Ribosomal protein S14: BN2166_0032940, BN2166_0058000, BN2166_0004210, BN2166_0035490, BN2166_0053490
Mixed, incl. Ribosomal protein S8, and Ribosomal protein S10: BN2166_0058250, BN2166_0001770, BN2166_0060040, BN2166_0050870, BN2166_0051970
Elongation Factor 3, chromodomain-like insertion superfamily, and Ribosomal protein L30p/L7e: BN2166_0055790, BN2166_0058240, BN2166_0058680, BN2166_0061030, BN2166_0061020
Eukaryotic Translation Elongation: BN2166_0001410, BN2166_0015250, BN2166_0015260, BN2166_0055440, BN2166_0057640, BN2166_0055430
Eukaryotic 48S preinitiation complex: BN2166_0055690, BN2166_0001500, BN2166_0003830, BN2166_0009420, BN2166_0023360, BN2166_0024710, PRT1, BN2166_0038090, NIP1, BN2166_0051500, BN2166_0027670, TIF32, TIF35, BN2166_0066350, BN2166_0072640, BN2166_0072630, BN2166_0070020
Eukaryotic translation initiation factor 3 complex: BN2166_0003830, BN2166_0024710, PRT1, BN2166_0038090, NIP1, BN2166_0027670, TIF32, TIF35, BN2166_0066350, BN2166_0072640, BN2166_0072630, BN2166_0070020
Eukaryotic translation initiation factor 3 complex: BN2166_0003830, BN2166_0066350, BN2166_0072640, BN2166_0072630, BN2166_0070020
7S RNA binding: BN2166_0004900, BN2166_0019890, BN2166_0033240, BN2166_0021770, BN2166_0063340
Organellar ribosome: BN2166_0020970, BN2166_0010300, BN2166_0003090, BN2166_0011850, BN2166_0005160, BN2166_0017850, BN2166_0006860, BN2166_0019450, BN2166_0011940, BN2166_0013440, BN2166_0014090, BN2166_0012980, BN2166_0024150, BN2166_0013680, BN2166_0025550, BN2166_0026200, BN2166_0028850, BN2166_0020490, BN2166_0017980, BN2166_0020560, BN2166_0023730, BN2166_0024510, BN2166_0012370, BN2166_0026780, BN2166_0039850, BN2166_0029130, BN2166_0042500, BN2166_0034080, BN2166_0022820, BN2166_0036410, BN2166_0037210, BN2166_0037980, BN2166_0044180, BN2166_0043660, BN2166_0031270, BN2166_0045910, BN2166_0046010, BN2166_0047730, BN2166_0052240, BN2166_0035220, BN2166_0050880, BN2166_0063400, BN2166_0039320, BN2166_0055830, BN2166_0059240, BN2166_0042620, BN2166_0064140, BN2166_0071350, BN2166_0060310, BN2166_0066790, BN2166_0067510, BN2166_0073190, BN2166_0058620, BN2166_0072910, BN2166_0063420, BN2166_0063520
Organellar ribosome: BN2166_0020970, BN2166_0010300, BN2166_0011850, BN2166_0005160, BN2166_0017850, BN2166_0006860, BN2166_0019450, BN2166_0011940, BN2166_0013440, BN2166_0014090, BN2166_0012980, BN2166_0024150, BN2166_0025550, BN2166_0026200, BN2166_0028850, BN2166_0020490, BN2166_0017980, BN2166_0020560, BN2166_0023730, BN2166_0024510, BN2166_0012370, BN2166_0026780, BN2166_0039850, BN2166_0029130, BN2166_0042500, BN2166_0034080, BN2166_0022820, BN2166_0036410, BN2166_0044180, BN2166_0043660, BN2166_0045910, BN2166_0047730, BN2166_0052240, BN2166_0035220, BN2166_0050880, BN2166_0063400, BN2166_0039320, BN2166_0055830, BN2166_0059240, BN2166_0042620, BN2166_0064140, BN2166_0066790, BN2166_0067510, BN2166_0073190, BN2166_0058620, BN2166_0072910, BN2166_0063520
Organellar ribosome: BN2166_0020970, BN2166_0010300, BN2166_0011850, BN2166_0005160, BN2166_0017850, BN2166_0006860, BN2166_0019450, BN2166_0011940, BN2166_0013440, BN2166_0014090, BN2166_0024150, BN2166_0025550, BN2166_0026200, BN2166_0028850, BN2166_0020490, BN2166_0023730, BN2166_0024510, BN2166_0012370, BN2166_0026780, BN2166_0039850, BN2166_0029130, BN2166_0042500, BN2166_0034080, BN2166_0022820, BN2166_0036410, BN2166_0044180, BN2166_0045910, BN2166_0047730, BN2166_0035220, BN2166_0050880, BN2166_0063400, BN2166_0039320, BN2166_0055830, BN2166_0059240, BN2166_0042620, BN2166_0064140, BN2166_0066790, BN2166_0067510, BN2166_0073190, BN2166_0058620, BN2166_0072910, BN2166_0063520
Organellar ribosome, and Ribosomal protein L6: BN2166_0020970, BN2166_0010300, BN2166_0011850, BN2166_0005160, BN2166_0017850, BN2166_0006860, BN2166_0019450, BN2166_0011940, BN2166_0013440, BN2166_0014090, BN2166_0026200, BN2166_0028850, BN2166_0020490, BN2166_0024510, BN2166_0026780, BN2166_0039850, BN2166_0042500, BN2166_0034080, BN2166_0022820, BN2166_0036410, BN2166_0044180, BN2166_0045910, BN2166_0047730, BN2166_0035220, BN2166_0050880, BN2166_0063400, BN2166_0039320, BN2166_0055830, BN2166_0059240, BN2166_0042620, BN2166_0064140, BN2166_0073190, BN2166_0058620, BN2166_0063520
Organellar large ribosomal subunit, and Ribosomal protein L6: BN2166_0020970, BN2166_0010300, BN2166_0005160, BN2166_0017850, BN2166_0006860, BN2166_0019450, BN2166_0014090, BN2166_0020490, BN2166_0026780, BN2166_0042500, BN2166_0034080, BN2166_0036410, BN2166_0044180, BN2166_0035220, BN2166_0063400, BN2166_0055830, BN2166_0059240, BN2166_0064140, BN2166_0073190, BN2166_0058620
Organellar large ribosomal subunit, and Ribosomal protein S9: BN2166_0020970, BN2166_0010300, BN2166_0006860, BN2166_0019450, BN2166_0014090, BN2166_0026780, BN2166_0034080, BN2166_0044180, BN2166_0035220, BN2166_0064140, BN2166_0058620
Mixed, incl. Ribosomal protein S9, and Ribosomal protein S5, C-terminal: BN2166_0020970, BN2166_0019450, BN2166_0026780, BN2166_0044180, BN2166_0064140, BN2166_0058620
Ribosomal protein L7/L12, C-terminal/adaptor protein ClpS-like, and Organellar large ribosomal subunit: BN2166_0010300, BN2166_0006860, BN2166_0014090, BN2166_0034080, BN2166_0035220
Organellar large ribosomal subunit: BN2166_0005160, BN2166_0042500, BN2166_0036410, BN2166_0063400, BN2166_0055830, BN2166_0073190
Organellar small ribosomal subunit, and Ribosomal protein S10: BN2166_0011940, BN2166_0026200, BN2166_0028850, BN2166_0039850, BN2166_0050880, BN2166_0063520
Mixed, incl. NUDIX hydrolase, and Ribosomal protein L23: BN2166_0024150, BN2166_0012370, BN2166_0029130, BN2166_0066790, BN2166_0067510
Mixed, incl. Ribosomal protein S19, and Response to superoxide: BN2166_0037980, BN2166_0031270, BN2166_0071350, BN2166_0060310, BN2166_0063420
Tr-type G domain, conserved site, and Amine-lyase activity: BN2166_0010960, BN2166_0011980, BN2166_0045660, BN2166_0048320, BN2166_0072260
GTP1/OBG, conserved site, and ZC3H15/TMA46 family, C-terminal: BN2166_0013700, BN2166_0005220, BN2166_0024860, BN2166_0041440, BN2166_0046730, BN2166_0074300
Small-subunit processome, and Polyadenylation-dependent RNA catabolic process: BN2166_0039550, BN2166_0006950, BN2166_0009950, BN2166_0002680, BN2166_0001760, BN2166_0017050, BN2166_0007680, BN2166_0008610, BN2166_0014890, BN2166_0025850, BN2166_0027300, BN2166_0002420, BN2166_0005420, BN2166_0023990, BN2166_0007770, BN2166_0034700, BN2166_0009020, BN2166_0027090, BN2166_0010620, BN2166_0026280, BN2166_0029080, BN2166_0033040, BN2166_0030530, BN2166_0030010, BN2166_0034390, BN2166_0030260, BN2166_0020120, BN2166_0034380, BN2166_0034360, BN2166_0023870, BN2166_0050400, BN2166_0026170, BN2166_0044840, BN2166_0027870, BN2166_0053400, BN2166_0029820, BN2166_0044030, BN2166_0033370, BN2166_0053390, BN2166_0036120, BN2166_0052480, BN2166_0040320, BN2166_0053210, BN2166_0057480, BN2166_0060640, BN2166_0059960, BN2166_0048370, BN2166_0064430, BN2166_0068580, BN2166_0069380, BN2166_0069880, BN2166_0070930, BN2166_0057770, BN2166_0062470, BN2166_0068570
Small-subunit processome: BN2166_0039550, BN2166_0006950, BN2166_0009950, BN2166_0001760, BN2166_0007680, BN2166_0014890, BN2166_0025850, BN2166_0027300, BN2166_0005420, BN2166_0023990, BN2166_0007770, BN2166_0034700, BN2166_0027090, BN2166_0010620, BN2166_0033040, BN2166_0030530, BN2166_0030010, BN2166_0030260, BN2166_0020120, BN2166_0034380, BN2166_0034360, BN2166_0023870, BN2166_0050400, BN2166_0026170, BN2166_0027870, BN2166_0044030, BN2166_0033370, BN2166_0036120, BN2166_0057480, BN2166_0060640, BN2166_0059960, BN2166_0048370, BN2166_0069380, BN2166_0069880, BN2166_0070930, BN2166_0062470, BN2166_0068570
Small-subunit processome: BN2166_0006950, BN2166_0009950, BN2166_0001760, BN2166_0014890, BN2166_0025850, BN2166_0005420, BN2166_0007770, BN2166_0034700, BN2166_0027090, BN2166_0010620, BN2166_0033040, BN2166_0030530, BN2166_0030010, BN2166_0030260, BN2166_0020120, BN2166_0034380, BN2166_0034360, BN2166_0050400, BN2166_0026170, BN2166_0027870, BN2166_0044030, BN2166_0033370, BN2166_0036120, BN2166_0057480, BN2166_0048370, BN2166_0069380, BN2166_0069880, BN2166_0070930, BN2166_0062470, BN2166_0068570
Small-subunit processome: BN2166_0006950, BN2166_0009950, BN2166_0014890, BN2166_0025850, BN2166_0034700, BN2166_0010620, BN2166_0033040, BN2166_0030530, BN2166_0030010, BN2166_0020120, BN2166_0050400, BN2166_0026170, BN2166_0044030, BN2166_0033370, BN2166_0036120, BN2166_0057480, BN2166_0048370, BN2166_0069880, BN2166_0070930, BN2166_0062470
Mixed, incl. Pwp2p-containing subcomplex of 90S preribosome, and t-UTP complex: BN2166_0006950, BN2166_0009950, BN2166_0014890, BN2166_0034700, BN2166_0010620, BN2166_0033040, BN2166_0030530, BN2166_0020120, BN2166_0026170, BN2166_0044030, BN2166_0033370, BN2166_0036120, BN2166_0057480, BN2166_0070930
Pwp2p-containing subcomplex of 90S preribosome: BN2166_0033040, BN2166_0020120, BN2166_0033370, BN2166_0036120, BN2166_0057480, BN2166_0070930
Endonucleolytic cleavage in 5-ETS of tricistronic rRNA transcript (SSU-rRNA, 5.8S rRNA, LSU-rRNA), and Noc4p-Nop14p complex: BN2166_0025850, BN2166_0030010, BN2166_0050400, BN2166_0048370, BN2166_0069880, BN2166_0062470
Mostly uncharacterized, incl. Sulfuric ester hydrolase activity, and Choline catabolism: BN2166_0005050, BN2166_0000180, BN2166_0011450, BN2166_0005380, BN2166_0006130, BN2166_0006910, BN2166_0012490, BN2166_0011460, BN2166_0013160, BN2166_0027800, BN2166_0030650, BN2166_0004820, BN2166_0030950, BN2166_0020830, BN2166_0024140, BN2166_0022030, BN2166_0022410, BN2166_0022980, BN2166_0024130, BN2166_0024210, BN2166_0028190, BN2166_0029090, BN2166_0011470, BN2166_0037850, BN2166_0016170, BN2166_0016920, BN2166_0032060, BN2166_0019220, BN2166_0019670, BN2166_0037690, BN2166_0040440, BN2166_0038460, BN2166_0038660, BN2166_0040930, BN2166_0026770, BN2166_0027920, BN2166_0042930, BN2166_0053650, BN2166_0029520, BN2166_0029570, BN2166_0032720, BN2166_0047110, BN2166_0049930, BN2166_0050180, BN2166_0051580, BN2166_0038120, BN2166_0068600, BN2166_0059310, BN2166_0065490, BN2166_0049120, BN2166_0073950, BN2166_0066510, BN2166_0071730, BN2166_0073460, BN2166_0061270, BN2166_0066470, BN2166_0072320, BN2166_0064500
Sas10/Utp3/C1D, and Krr1, KH1 domain: BN2166_0001760, BN2166_0005420, BN2166_0034360, BN2166_0027870, BN2166_0068570
Mostly uncharacterized, incl. Sulfuric ester hydrolase activity, and Choline catabolism: BN2166_0005050, BN2166_0011450, BN2166_0005380, BN2166_0006130, BN2166_0006910, BN2166_0011460, BN2166_0013160, BN2166_0027800, BN2166_0030650, BN2166_0004820, BN2166_0030950, BN2166_0020830, BN2166_0024140, BN2166_0022030, BN2166_0022410, BN2166_0022980, BN2166_0024130, BN2166_0024210, BN2166_0028190, BN2166_0029090, BN2166_0011470, BN2166_0037850, BN2166_0016170, BN2166_0032060, BN2166_0019220, BN2166_0019670, BN2166_0037690, BN2166_0040440, BN2166_0038460, BN2166_0038660, BN2166_0042930, BN2166_0053650, BN2166_0029520, BN2166_0029570, BN2166_0032720, BN2166_0047110, BN2166_0050180, BN2166_0051580, BN2166_0038120, BN2166_0068600, BN2166_0059310, BN2166_0065490, BN2166_0049120, BN2166_0073950, BN2166_0066510, BN2166_0073460, BN2166_0061270, BN2166_0066470, BN2166_0072320, BN2166_0064500
Exonucleolytic trimming to generate mature 3-end of 5.8S rRNA from tricistronic rRNA transcript (SSU-rRNA, 5.8S rRNA, LSU-rRNA): BN2166_0017050, BN2166_0008610, BN2166_0002420, BN2166_0009020, BN2166_0029080, BN2166_0044840, BN2166_0029820, BN2166_0052480, BN2166_0040320, BN2166_0053210, BN2166_0064430
Nuclear exosome (RNase complex): BN2166_0002420, BN2166_0029080, BN2166_0052480, BN2166_0040320, BN2166_0053210, BN2166_0064430
Mixed, incl. Sulfuric ester hydrolase activity, and Choline catabolism: BN2166_0005050, BN2166_0011450, BN2166_0005380, BN2166_0006130, BN2166_0006910, BN2166_0011460, BN2166_0013160, BN2166_0004820, BN2166_0020830, BN2166_0022030, BN2166_0022410, BN2166_0022980, BN2166_0024210, BN2166_0028190, BN2166_0029090, BN2166_0011470, BN2166_0037850, BN2166_0016170, BN2166_0032060, BN2166_0019220, BN2166_0019670, BN2166_0037690, BN2166_0040440, BN2166_0042930, BN2166_0053650, BN2166_0029520, BN2166_0029570, BN2166_0032720, BN2166_0047110, BN2166_0051580, BN2166_0038120, BN2166_0068600, BN2166_0049120, BN2166_0073950, BN2166_0066510, BN2166_0073460, BN2166_0061270, BN2166_0066470, BN2166_0072320, BN2166_0064500
Preribosome, small subunit precursor: BN2166_0004370, BN2166_0030500, BN2166_0025760, BN2166_0033180, BN2166_0047690, BN2166_0058490
Mixed, incl. Sulfuric ester hydrolase activity, and Choline catabolism: BN2166_0011450, BN2166_0005380, BN2166_0006910, BN2166_0011460, BN2166_0013160, BN2166_0004820, BN2166_0020830, BN2166_0022030, BN2166_0022410, BN2166_0022980, BN2166_0024210, BN2166_0028190, BN2166_0037850, BN2166_0016170, BN2166_0032060, BN2166_0019220, BN2166_0019670, BN2166_0037690, BN2166_0040440, BN2166_0042930, BN2166_0053650, BN2166_0029520, BN2166_0029570, BN2166_0032720, BN2166_0047110, BN2166_0051580, BN2166_0038120, BN2166_0068600, BN2166_0049120, BN2166_0073950, BN2166_0073460, BN2166_0066470, BN2166_0072320, BN2166_0064500
Mixed, incl. U3 snoRNA binding, and NUC153 domain: BN2166_0003130, BN2166_0003210, BN2166_0031700, BN2166_0030090, BN2166_0029930, BN2166_0017370
Mixed, incl. Choline catabolism, and Sulfuric ester hydrolase activity: BN2166_0005380, BN2166_0006910, BN2166_0011460, BN2166_0013160, BN2166_0004820, BN2166_0020830, BN2166_0022030, BN2166_0022410, BN2166_0022980, BN2166_0024210, BN2166_0028190, BN2166_0016170, BN2166_0019670, BN2166_0040440, BN2166_0042930, BN2166_0053650, BN2166_0029520, BN2166_0029570, BN2166_0047110, BN2166_0051580, BN2166_0038120, BN2166_0068600, BN2166_0073950, BN2166_0073460, BN2166_0066470, BN2166_0072320, BN2166_0064500
Preribosome, large subunit precursor, and Maturation of LSU-rRNA: BN2166_0001050, BN2166_0004750, BN2166_0004800, BN2166_0005850, BN2166_0009650, BN2166_0012650, BN2166_0001210, BN2166_0002160, BN2166_0007090, BN2166_0008490, BN2166_0014390, BN2166_0013530, BN2166_0014230, BN2166_0013710, BN2166_0015930, BN2166_0001720, BN2166_0016930, SPB1, BN2166_0017430, BN2166_0019530, BN2166_0024040, BN2166_0033150, BN2166_0008020, BN2166_0023710, BN2166_0028040, BN2166_0028990, BN2166_0025360, BN2166_0030440, BN2166_0027760, BN2166_0028910, BN2166_0032780, BN2166_0021970, BN2166_0040290, BN2166_0038230, BN2166_0042590, BN2166_0044240, BN2166_0051650, BN2166_0041480, BN2166_0027770, BN2166_0052350, BN2166_0054900, BN2166_0045880, BN2166_0034120, BN2166_0034920, BN2166_0060100, BN2166_0039720, BN2166_0060090, BN2166_0067300, BN2166_0058060, BN2166_0063490, BN2166_0046470, BN2166_0072350, BN2166_0061410, BN2166_0067590, BN2166_0066560, BN2166_0071310, BN2166_0073060, BN2166_0061520
